Organism: Leersia perrieri
Source: PlantRegMap (part 1 of 2)
Method: promoter motif matches that lie in conserved elements or pass the FunTFBS conservation filter

Targets with a functional binding site (FunTFBS) (707):
EPlLPEG00000000092, EPlLPEG00000000211, EPlLPEG00000000579, EPlLPEG00000001541, EPlLPEG00000001729, EPlLPEG00000001817, EPlLPEG00000001875, EPlLPEG00000001954, LIP1, LPERR01G00220, LPERR01G00310, LPERR01G00410, LPERR01G00560, LPERR01G01790, LPERR01G02390, LPERR01G02570, LPERR01G03020, LPERR01G03200, LPERR01G03900, LPERR01G04150, LPERR01G04460, LPERR01G04640, LPERR01G04840, LPERR01G05250, LPERR01G05790,
LPERR01G06040, LPERR01G06050, LPERR01G06210, LPERR01G06510, LPERR01G06590, LPERR01G07210, LPERR01G07670, LPERR01G07690, LPERR01G08740, LPERR01G09440, LPERR01G09600, LPERR01G10180, LPERR01G10830, LPERR01G10840, LPERR01G11600, LPERR01G11680, LPERR01G11710, LPERR01G11970, LPERR01G12180, LPERR01G13190, LPERR01G14700, LPERR01G14820, LPERR01G15830, LPERR01G16070, LPERR01G16420,
LPERR01G16540, LPERR01G16560, LPERR01G16710, LPERR01G16940, LPERR01G16950, LPERR01G17640, LPERR01G17650, LPERR01G17820, LPERR01G18550, LPERR01G18560, LPERR01G19060, LPERR01G19310, LPERR01G20160, LPERR01G21080, LPERR01G21330, LPERR01G21720, LPERR01G22010, LPERR01G22260, LPERR01G22890, LPERR01G24180, LPERR01G24700, LPERR01G25420, LPERR01G26330, LPERR01G27480, LPERR01G27500,
LPERR01G27560, LPERR01G27890, LPERR01G27930, LPERR01G29690, LPERR01G30020, LPERR01G30250, LPERR01G31220, LPERR01G31640, LPERR01G31830, LPERR01G32000, LPERR01G33470, LPERR01G33640, LPERR01G33700, LPERR01G34040, LPERR01G34050, LPERR01G34370, LPERR01G34740, LPERR01G35310, LPERR01G35510, LPERR01G36000, LPERR01G36080, LPERR01G36090, LPERR01G37240, LPERR01G37580, LPERR01G37960,
LPERR01G38300, LPERR01G39050, LPERR01G39230, LPERR01G39890, LPERR01G40000, LPERR01G40210, LPERR02G00140, LPERR02G00260, LPERR02G00520, LPERR02G00640, LPERR02G00780, LPERR02G01230, LPERR02G01350, LPERR02G02350, LPERR02G02390, LPERR02G02450, LPERR02G03220, LPERR02G03850, LPERR02G04170, LPERR02G04480, LPERR02G04550, LPERR02G04770, LPERR02G05450, LPERR02G05620, LPERR02G05750,
LPERR02G05760, LPERR02G05840, LPERR02G05850, LPERR02G06350, LPERR02G06760, LPERR02G06790, LPERR02G07800, LPERR02G07830, LPERR02G08140, LPERR02G08630, LPERR02G09070, LPERR02G09680, LPERR02G09690, LPERR02G10690, LPERR02G11460, LPERR02G11890, LPERR02G12740, LPERR02G12780, LPERR02G13440, LPERR02G13450, LPERR02G13730, LPERR02G16630, LPERR02G18850, LPERR02G19300, LPERR02G19590,
LPERR02G20110, LPERR02G20560, LPERR02G20570, LPERR02G20730, LPERR02G20760, LPERR02G20840, LPERR02G20850, LPERR02G21220, LPERR02G21340, LPERR02G23220, LPERR02G23660, LPERR02G23820, LPERR02G24020, LPERR02G25080, LPERR02G25410, LPERR02G25660, LPERR02G26050, LPERR02G26310, LPERR02G26440, LPERR02G26480, LPERR02G26730, LPERR02G26860, LPERR02G26970, LPERR02G27280, LPERR02G28190,
LPERR02G28230, LPERR02G28530, LPERR02G29120, LPERR02G29260, LPERR02G29500, LPERR02G29960, LPERR02G29970, LPERR02G30670, LPERR02G30990, LPERR02G31440, LPERR02G31690, LPERR03G00610, LPERR03G01580, LPERR03G01590, LPERR03G01720, LPERR03G01900, LPERR03G01910, LPERR03G02260, LPERR03G02770, LPERR03G03070, LPERR03G03440, LPERR03G03600, LPERR03G03720, LPERR03G04180, LPERR03G04280,
LPERR03G04370, LPERR03G04780, LPERR03G05090, LPERR03G05690, LPERR03G05700, LPERR03G06380, LPERR03G06750, LPERR03G07040, LPERR03G07630, LPERR03G07640, LPERR03G07830, LPERR03G08100, LPERR03G08520, LPERR03G08760, LPERR03G09090, LPERR03G09330, LPERR03G09470, LPERR03G09730, LPERR03G10060, LPERR03G10210, LPERR03G10730, LPERR03G11120, LPERR03G12340, LPERR03G12490, LPERR03G12510,
LPERR03G12520, LPERR03G12950, LPERR03G12980, LPERR03G13060, LPERR03G13930, LPERR03G14570, LPERR03G14860, LPERR03G14890, LPERR03G15150, LPERR03G16230, LPERR03G16350, LPERR03G17600, LPERR03G18000, LPERR03G18040, LPERR03G18430, LPERR03G18600, LPERR03G18850, LPERR03G19080, LPERR03G19750, LPERR03G20040, LPERR03G20120, LPERR03G20250, LPERR03G20800, LPERR03G21170, LPERR03G22080,
LPERR03G22090, LPERR03G22120, LPERR03G23950, LPERR03G24100, LPERR03G25070, LPERR03G25090, LPERR03G25100, LPERR03G25230, LPERR03G26000, LPERR03G26850, LPERR03G27040, LPERR03G27900, LPERR03G27930, LPERR03G27970, LPERR03G28540, LPERR03G28710, LPERR03G29100, LPERR03G29650, LPERR03G30080, LPERR03G30200, LPERR03G30620, LPERR03G30910, LPERR03G31360, LPERR03G31840, LPERR03G32050,
LPERR03G32160, LPERR03G32370, LPERR03G32540, LPERR03G32770, LPERR03G32930, LPERR03G33010, LPERR03G33180, LPERR03G33260, LPERR03G33580, LPERR03G33630, LPERR03G33950, LPERR03G34120, LPERR03G34570, LPERR03G34840, LPERR03G35380, LPERR04G00310, LPERR04G00640, LPERR04G00830, LPERR04G02420, LPERR04G03030, LPERR04G04240, LPERR04G04450, LPERR04G05120, LPERR04G05170, LPERR04G05890,
LPERR04G06130, LPERR04G06590, LPERR04G07180, LPERR04G07190, LPERR04G07220, LPERR04G07420, LPERR04G07810, LPERR04G07920, LPERR04G08230, LPERR04G08280, LPERR04G09740, LPERR04G09760, LPERR04G10100, LPERR04G10120, LPERR04G10320, LPERR04G10600, LPERR04G10890, LPERR04G10990, LPERR04G12080, LPERR04G13240, LPERR04G13640, LPERR04G13970, LPERR04G14550, LPERR04G14650, LPERR04G16250,
LPERR04G16890, LPERR04G17760, LPERR04G17780, LPERR04G18300, LPERR04G18610, LPERR04G18630, LPERR04G19180, LPERR04G19660, LPERR04G21500, LPERR04G21510, LPERR04G21690, LPERR04G22120, LPERR04G22500, LPERR04G22990, LPERR04G23330, LPERR04G23960, LPERR04G24590, LPERR04G25120, LPERR04G25630, LPERR04G25770, LPERR04G26320, LPERR05G00180, LPERR05G00210, LPERR05G00630, LPERR05G01090,
LPERR05G02880, LPERR05G03450, LPERR05G03610, LPERR05G03620, LPERR05G04140, LPERR05G06040, LPERR05G07360, LPERR05G08600, LPERR05G10010, LPERR05G10160, LPERR05G10860, LPERR05G11520, LPERR05G12150, LPERR05G12250, LPERR05G12830, LPERR05G13250, LPERR05G13690, LPERR05G13880, LPERR05G13890, LPERR05G14690, LPERR05G15070, LPERR05G16820, LPERR05G17520, LPERR05G17580, LPERR05G18660,
LPERR05G18870, LPERR05G19000, LPERR05G19980, LPERR05G20170, LPERR05G20510, LPERR05G20590, LPERR05G20670, LPERR05G21190, LPERR05G21740, LPERR05G21930, LPERR05G22420, LPERR05G22870, LPERR05G23090, LPERR05G23590, LPERR05G23640, LPERR06G00510, LPERR06G00730, LPERR06G00900, LPERR06G01490, LPERR06G01770, LPERR06G02280, LPERR06G02570, LPERR06G04270, LPERR06G04470, LPERR06G04640,
LPERR06G04740, LPERR06G04750, LPERR06G04860, LPERR06G05210, LPERR06G05480, LPERR06G06270, LPERR06G06660, LPERR06G06960, LPERR06G07210, LPERR06G07360, LPERR06G07980, LPERR06G08000, LPERR06G08270, LPERR06G08490, LPERR06G08720, LPERR06G08980, LPERR06G09070, LPERR06G09260, LPERR06G09400, LPERR06G10460, LPERR06G12500, LPERR06G12580, LPERR06G12840, LPERR06G13640, LPERR06G14160,
LPERR06G15460, LPERR06G16880, LPERR06G17060, LPERR06G18330, LPERR06G18390, LPERR06G18500, LPERR06G19240, LPERR06G19310, LPERR06G19440, LPERR06G19590, LPERR06G19650, LPERR06G19660, LPERR06G19740, LPERR06G19900, LPERR06G20110, LPERR06G20610, LPERR06G21070, LPERR06G21080, LPERR06G21460, LPERR06G21690, LPERR06G21700, LPERR06G22110, LPERR06G22270, LPERR06G22580, LPERR06G22590,
LPERR06G22810, LPERR06G22820, LPERR06G22830, LPERR06G23290, LPERR06G23370, LPERR06G23800, LPERR06G23820, LPERR07G00220, LPERR07G00320, LPERR07G00440, LPERR07G00660, LPERR07G00860, LPERR07G01180, LPERR07G02270, LPERR07G02700, LPERR07G02710, LPERR07G02820, LPERR07G03210, LPERR07G03240, LPERR07G04120, LPERR07G04230, LPERR07G05180, LPERR07G05420, LPERR07G06690, LPERR07G07110,
LPERR07G07340, LPERR07G07510, LPERR07G07600, LPERR07G07840, LPERR07G08140, LPERR07G09000, LPERR07G09350, LPERR07G10450, LPERR07G11030, LPERR07G11290, LPERR07G11440, LPERR07G11500, LPERR07G11890, LPERR07G12360, LPERR07G12370, LPERR07G13480, LPERR07G14710, LPERR07G14750, LPERR07G15350, LPERR07G15460, LPERR07G15490, LPERR07G16410, LPERR07G16990, LPERR07G18620, LPERR07G18780,
LPERR07G18910, LPERR07G19090, LPERR07G19620, LPERR07G20030, LPERR07G20050, LPERR07G20400, LPERR07G20780, LPERR07G20850, LPERR07G20860, LPERR07G20910, LPERR07G21560, LPERR07G22100, LPERR07G23800, LPERR08G00090, LPERR08G00120, LPERR08G00250, LPERR08G00260, LPERR08G00920, LPERR08G00930, LPERR08G01040, LPERR08G01660, LPERR08G02110, LPERR08G02180, LPERR08G02280, LPERR08G02660,
LPERR08G03450, LPERR08G03480, LPERR08G03540, LPERR08G03820, LPERR08G03840, LPERR08G03850, LPERR08G04160, LPERR08G07520, LPERR08G07770, LPERR08G08560, LPERR08G08780, LPERR08G09460, LPERR08G11440, LPERR08G11510, LPERR08G12140, LPERR08G12250, LPERR08G12660, LPERR08G13310, LPERR08G13360, LPERR08G14620, LPERR08G15550, LPERR08G15710, LPERR08G15790, LPERR08G15820, LPERR08G15830,
LPERR08G17250, LPERR08G17450, LPERR08G17530, LPERR08G17650, LPERR08G17820, LPERR08G17860, LPERR08G18410, LPERR08G18650, LPERR08G19350, LPERR08G19890, LPERR08G20060, LPERR08G20450, LPERR09G00830, LPERR09G02370, LPERR09G02490, LPERR09G02520, LPERR09G03830, LPERR09G05000, LPERR09G05500, LPERR09G05650, LPERR09G06050, LPERR09G06740, LPERR09G07430, LPERR09G07510, LPERR09G07550,
LPERR09G07890, LPERR09G09040, LPERR09G09080, LPERR09G09340, LPERR09G09990, LPERR09G10860, LPERR09G10980, LPERR09G11050, LPERR09G11160, LPERR09G11180, LPERR09G11630, LPERR09G11710, LPERR09G11720, LPERR09G12150, LPERR09G12380, LPERR09G12630, LPERR09G12680, LPERR09G12890, LPERR09G12980, LPERR09G13180, LPERR09G13560, LPERR09G14020, LPERR09G14970, LPERR09G15670, LPERR09G16010,
LPERR09G16020, LPERR09G16100, LPERR09G16380, LPERR10G00110, LPERR10G00180, LPERR10G00490, LPERR10G01800, LPERR10G02090, LPERR10G02100, LPERR10G03070, LPERR10G03110, LPERR10G03820, LPERR10G04420, LPERR10G05650, LPERR10G06020, LPERR10G06190, LPERR10G07040, LPERR10G07560, LPERR10G08380, LPERR10G09010, LPERR10G09170, LPERR10G09460, LPERR10G09970, LPERR10G10530, LPERR10G10550,
LPERR10G10720, LPERR10G10750, LPERR10G11910, LPERR10G12770, LPERR10G13290, LPERR10G13440, LPERR10G13450, LPERR10G13460, LPERR10G14150, LPERR10G14320, LPERR10G14870, LPERR10G15350, LPERR10G15660, LPERR11G00530, LPERR11G00680, LPERR11G01210, LPERR11G01430, LPERR11G01470, LPERR11G01630, LPERR11G02370, LPERR11G02740, LPERR11G03310, LPERR11G03780, LPERR11G04100, LPERR11G04740,
LPERR11G05630, LPERR11G05650, LPERR11G06090, LPERR11G06790, LPERR11G07300, LPERR11G08790, LPERR11G09420, LPERR11G09800, LPERR11G10820, LPERR11G12140, LPERR11G12830, LPERR11G13010, LPERR11G13330, LPERR11G14210, LPERR11G14480, LPERR11G15060, LPERR11G15430, LPERR11G16100, LPERR11G17060, LPERR11G19380, LPERR11G20380, LPERR11G20390, LPERR11G20510, LPERR12G00260, LPERR12G00610,
LPERR12G00660, LPERR12G00760, LPERR12G01390, LPERR12G01610, LPERR12G02540, LPERR12G02880, LPERR12G03180, LPERR12G03930, LPERR12G04030, LPERR12G04730, LPERR12G05920, LPERR12G06380, LPERR12G06730, LPERR12G06750, LPERR12G07100, LPERR12G08690, LPERR12G09810, LPERR12G09910, LPERR12G10290, LPERR12G11110, LPERR12G12140, LPERR12G12430, LPERR12G12790, LPERR12G12970, LPERR12G13600,
LPERR12G13730, LPERR12G13870, LPERR12G14580, LPERR12G14780, LPERR12G15200, LPERR12G16200, MED4

Targets with a motif in a conserved element (1992):
EPlLPEG00000000004, EPlLPEG00000000097, EPlLPEG00000000098, EPlLPEG00000000141, EPlLPEG00000000145, EPlLPEG00000000172, EPlLPEG00000000203, EPlLPEG00000000215, EPlLPEG00000000228, EPlLPEG00000000233, EPlLPEG00000000234, EPlLPEG00000000236, EPlLPEG00000000247, EPlLPEG00000000535, EPlLPEG00000000734, EPlLPEG00000000736, EPlLPEG00000000737, EPlLPEG00000000739, EPlLPEG00000000740, EPlLPEG00000000741, EPlLPEG00000000744, EPlLPEG00000000746, EPlLPEG00000000747, EPlLPEG00000000748, EPlLPEG00000000751,
EPlLPEG00000000752, EPlLPEG00000000753, EPlLPEG00000000754, EPlLPEG00000000755, EPlLPEG00000000757, EPlLPEG00000000761, EPlLPEG00000000762, EPlLPEG00000000763, EPlLPEG00000000764, EPlLPEG00000000767, EPlLPEG00000000768, EPlLPEG00000000769, EPlLPEG00000000770, EPlLPEG00000000774, EPlLPEG00000000775, EPlLPEG00000000778, EPlLPEG00000000968, EPlLPEG00000001000, EPlLPEG00000001011, EPlLPEG00000001027, EPlLPEG00000001042, EPlLPEG00000001044, EPlLPEG00000001052, EPlLPEG00000001085, EPlLPEG00000001105,
EPlLPEG00000001383, EPlLPEG00000001388, EPlLPEG00000001446, EPlLPEG00000001488, EPlLPEG00000001491, EPlLPEG00000001509, EPlLPEG00000001539, EPlLPEG00000001542, EPlLPEG00000001547, EPlLPEG00000001562, EPlLPEG00000001585, EPlLPEG00000001595, EPlLPEG00000001655, EPlLPEG00000001656, EPlLPEG00000001667, EPlLPEG00000001687, EPlLPEG00000001711, EPlLPEG00000001736, EPlLPEG00000001805, EPlLPEG00000001919, EPlLPEG00000001962, EPlLPEG00000001978, GCP1, LPERR01G00090, LPERR01G00350,
LPERR01G00620, LPERR01G01160, LPERR01G01470, LPERR01G01740, LPERR01G02010, LPERR01G02160, LPERR01G02610, LPERR01G02750, LPERR01G02870, LPERR01G03130, LPERR01G03150, LPERR01G03270, LPERR01G03700, LPERR01G03750, LPERR01G03760, LPERR01G03930, LPERR01G03990, LPERR01G04010, LPERR01G04110, LPERR01G04170, LPERR01G04270, LPERR01G04490, LPERR01G04730, LPERR01G04780, LPERR01G04820,
LPERR01G04850, LPERR01G04900, LPERR01G04950, LPERR01G05060, LPERR01G05220, LPERR01G05280, LPERR01G05310, LPERR01G05360, LPERR01G05450, LPERR01G05460, LPERR01G05530, LPERR01G05540, LPERR01G05840, LPERR01G05940, LPERR01G05960, LPERR01G06000, LPERR01G06070, LPERR01G06160, LPERR01G06410, LPERR01G06750, LPERR01G06830, LPERR01G07050, LPERR01G07070, LPERR01G07120, LPERR01G07340,
LPERR01G07350, LPERR01G07360, LPERR01G07430, LPERR01G07440, LPERR01G07660, LPERR01G07740, LPERR01G07760, LPERR01G07840, LPERR01G08020, LPERR01G08040, LPERR01G08050, LPERR01G08090, LPERR01G08450, LPERR01G08470, LPERR01G08480, LPERR01G09090, LPERR01G09160, LPERR01G09310, LPERR01G09390, LPERR01G09490, LPERR01G09590, LPERR01G09610, LPERR01G09630, LPERR01G09670, LPERR01G09710,
LPERR01G09850, LPERR01G09970, LPERR01G10280, LPERR01G10390, LPERR01G10430, LPERR01G10440, LPERR01G10460, LPERR01G10480, LPERR01G10500, LPERR01G10530, LPERR01G10910, LPERR01G11190, LPERR01G12020, LPERR01G12220, LPERR01G12490, LPERR01G13080, LPERR01G13270, LPERR01G13500, LPERR01G13600, LPERR01G13750, LPERR01G14170, LPERR01G14180, LPERR01G14210, LPERR01G14790, LPERR01G15630,
LPERR01G15940, LPERR01G16180, LPERR01G16250, LPERR01G16430, LPERR01G16530, LPERR01G16860, LPERR01G16920, LPERR01G17030, LPERR01G17110, LPERR01G17240, LPERR01G17310, LPERR01G17470, LPERR01G17730, LPERR01G18090, LPERR01G18140, LPERR01G18250, LPERR01G18500, LPERR01G18920, LPERR01G18930, LPERR01G19100, LPERR01G19110, LPERR01G19510, LPERR01G19770, LPERR01G19910, LPERR01G20000,
LPERR01G20340, LPERR01G20370, LPERR01G20560, LPERR01G20590, LPERR01G20600, LPERR01G20750, LPERR01G20770, LPERR01G20800, LPERR01G20980, LPERR01G21310, LPERR01G21530, LPERR01G21770, LPERR01G21850, LPERR01G21910, LPERR01G22370, LPERR01G22460, LPERR01G22540, LPERR01G22570, LPERR01G22580, LPERR01G22630, LPERR01G22670, LPERR01G22750, LPERR01G22980, LPERR01G23010, LPERR01G23020,
LPERR01G23040, LPERR01G23110, LPERR01G23220, LPERR01G23480, LPERR01G23530, LPERR01G23570, LPERR01G23860, LPERR01G24210, LPERR01G24350, LPERR01G24430, LPERR01G24590, LPERR01G24660, LPERR01G24850, LPERR01G24980, LPERR01G25030, LPERR01G25410, LPERR01G25530, LPERR01G25640, LPERR01G25660, LPERR01G25810, LPERR01G25970, LPERR01G26000, LPERR01G26020, LPERR01G26030, LPERR01G26100,
LPERR01G26150, LPERR01G26160, LPERR01G26240, LPERR01G26320, LPERR01G26580, LPERR01G26870, LPERR01G27270, LPERR01G27330, LPERR01G27380, LPERR01G27490, LPERR01G27680, LPERR01G28150, LPERR01G28370, LPERR01G28410, LPERR01G28460, LPERR01G28480, LPERR01G28490, LPERR01G28850, LPERR01G28860, LPERR01G28980, LPERR01G29020, LPERR01G29310, LPERR01G29420, LPERR01G29460, LPERR01G29480,
LPERR01G29540, LPERR01G29590, LPERR01G29640, LPERR01G29650, LPERR01G29790, LPERR01G29820, LPERR01G29830, LPERR01G29850, LPERR01G30060, LPERR01G30110, LPERR01G30170, LPERR01G30180, LPERR01G30410, LPERR01G30450, LPERR01G30510, LPERR01G30520, LPERR01G30570, LPERR01G30710, LPERR01G30790, LPERR01G30890, LPERR01G30920, LPERR01G30980, LPERR01G31000, LPERR01G31080, LPERR01G31090,
LPERR01G31110, LPERR01G31350, LPERR01G31360, LPERR01G31540, LPERR01G31580, LPERR01G32190, LPERR01G32240, LPERR01G32300, LPERR01G32470, LPERR01G32490, LPERR01G32780, LPERR01G32920, LPERR01G33030, LPERR01G33090, LPERR01G33450, LPERR01G33460, LPERR01G33540, LPERR01G33560, LPERR01G33840, LPERR01G33890, LPERR01G34320, LPERR01G34410, LPERR01G34770, LPERR01G35000, LPERR01G35220,
LPERR01G35350, LPERR01G35480, LPERR01G35610, LPERR01G35880, LPERR01G35920, LPERR01G36440, LPERR01G36490, LPERR01G36710, LPERR01G36760, LPERR01G36770, LPERR01G36810, LPERR01G37360, LPERR01G37550, LPERR01G37680, LPERR01G37830, LPERR01G37940, LPERR01G38040, LPERR01G38150, LPERR01G38200, LPERR01G38280, LPERR01G38480, LPERR01G38900, LPERR01G39100, LPERR01G39490, LPERR01G39500,
LPERR01G39770, LPERR01G39780, LPERR01G39870, LPERR02G00130, LPERR02G00340, LPERR02G00560, LPERR02G00600, LPERR02G00710, LPERR02G00760, LPERR02G00980, LPERR02G01040, LPERR02G01050, LPERR02G01060, LPERR02G01130, LPERR02G01340, LPERR02G01520, LPERR02G01770, LPERR02G01900, LPERR02G02150, LPERR02G02380, LPERR02G02660, LPERR02G02670, LPERR02G02700, LPERR02G02730, LPERR02G03270,
LPERR02G03510, LPERR02G03920, LPERR02G03940, LPERR02G04010, LPERR02G04760, LPERR02G04880, LPERR02G05100, LPERR02G05210, LPERR02G05360, LPERR02G05430, LPERR02G05440, LPERR02G05810, LPERR02G05830, LPERR02G05920, LPERR02G06310, LPERR02G06430, LPERR02G06470, LPERR02G06500, LPERR02G06690, LPERR02G06770, LPERR02G06850, LPERR02G06890, LPERR02G06920, LPERR02G06960, LPERR02G07110,
LPERR02G07160, LPERR02G07400, LPERR02G07720, LPERR02G08010, LPERR02G08190, LPERR02G08260, LPERR02G08290, LPERR02G08390, LPERR02G08670, LPERR02G08730, LPERR02G08750, LPERR02G08800, LPERR02G09290, LPERR02G09400, LPERR02G09430, LPERR02G09470, LPERR02G09550, LPERR02G09580, LPERR02G10220, LPERR02G10350, LPERR02G10480, LPERR02G10600, LPERR02G10650, LPERR02G10670, LPERR02G10720,
LPERR02G11370, LPERR02G11650, LPERR02G11670, LPERR02G11740, LPERR02G11760, LPERR02G11910, LPERR02G11930, LPERR02G12120, LPERR02G12400, LPERR02G12430, LPERR02G12440, LPERR02G12700, LPERR02G12900, LPERR02G13510, LPERR02G13670, LPERR02G13890, LPERR02G13900, LPERR02G14400, LPERR02G14930, LPERR02G15010, LPERR02G15030, LPERR02G15090, LPERR02G15100, LPERR02G15170, LPERR02G15220,
LPERR02G15310, LPERR02G15320, LPERR02G15490, LPERR02G16060, LPERR02G16240, LPERR02G16510, LPERR02G16610, LPERR02G16620, LPERR02G16700, LPERR02G16940, LPERR02G16970, LPERR02G16980, LPERR02G17010, LPERR02G17130, LPERR02G17580, LPERR02G17770, LPERR02G18120, LPERR02G18140, LPERR02G18200, LPERR02G18240, LPERR02G18390, LPERR02G18460, LPERR02G18470, LPERR02G18570, LPERR02G18960,
LPERR02G19080, LPERR02G19400, LPERR02G19470, LPERR02G19710, LPERR02G19730, LPERR02G19870, LPERR02G19880, LPERR02G20280, LPERR02G20680, LPERR02G20710, LPERR02G20930, LPERR02G20960, LPERR02G20980, LPERR02G21070, LPERR02G21190, LPERR02G21230, LPERR02G21350, LPERR02G21370, LPERR02G21540, LPERR02G21620, LPERR02G21630, LPERR02G21750, LPERR02G21770, LPERR02G21860, LPERR02G22050,
LPERR02G22060, LPERR02G22170, LPERR02G22780, LPERR02G22870, LPERR02G22940, LPERR02G23100, LPERR02G23230, LPERR02G23330, LPERR02G23480, LPERR02G23730, LPERR02G23800, LPERR02G23840, LPERR02G23850, LPERR02G23910, LPERR02G23940, LPERR02G24030, LPERR02G24260, LPERR02G24430, LPERR02G24520, LPERR02G24540, LPERR02G24690, LPERR02G24710, LPERR02G24760, LPERR02G24910, LPERR02G25370,
LPERR02G25380, LPERR02G25570, LPERR02G25650, LPERR02G25720, LPERR02G25890, LPERR02G26060, LPERR02G26080, LPERR02G26360, LPERR02G26600, LPERR02G26700, LPERR02G27000, LPERR02G27010, LPERR02G27100, LPERR02G27150, LPERR02G27170, LPERR02G27200, LPERR02G27260, LPERR02G27550, LPERR02G27560, LPERR02G27690, LPERR02G27830, LPERR02G27900, LPERR02G27940, LPERR02G27970, LPERR02G28150,
LPERR02G28650, LPERR02G29090, LPERR02G29130, LPERR02G29200, LPERR02G29370, LPERR02G29410, LPERR02G29470, LPERR02G29480, LPERR02G29490, LPERR02G29540, LPERR02G29550, LPERR02G29780, LPERR02G30020, LPERR02G30070, LPERR02G30090, LPERR02G30110, LPERR02G30120, LPERR02G30130, LPERR02G30170, LPERR02G30270, LPERR02G30550, LPERR02G30560, LPERR02G30570, LPERR02G30610, LPERR02G30630,
LPERR02G30650, LPERR02G30680, LPERR02G30750, LPERR02G30810, LPERR02G30820, LPERR02G30850, LPERR02G30880, LPERR02G30960, LPERR02G31040, LPERR02G31060, LPERR02G31250, LPERR02G31310, LPERR02G31350, LPERR02G31360, LPERR02G31430, LPERR02G31610, LPERR02G31670, LPERR02G31680, LPERR02G31840, LPERR02G31900, LPERR02G31920, LPERR03G00030, LPERR03G00420, LPERR03G00530, LPERR03G00680,
LPERR03G00780, LPERR03G00890, LPERR03G00930, LPERR03G01130, LPERR03G01160, LPERR03G01420, LPERR03G01480, LPERR03G01620, LPERR03G01680, LPERR03G01730, LPERR03G01740, LPERR03G01790, LPERR03G01950, LPERR03G02070, LPERR03G02330, LPERR03G02460, LPERR03G02560, LPERR03G02590, LPERR03G02780, LPERR03G03090, LPERR03G03120, LPERR03G03130, LPERR03G03150, LPERR03G03200, LPERR03G03210,
LPERR03G03480, LPERR03G03840, LPERR03G03860, LPERR03G03910, LPERR03G03940, LPERR03G03970, LPERR03G04110, LPERR03G04270, LPERR03G04430, LPERR03G04660, LPERR03G04680, LPERR03G04730, LPERR03G04860, LPERR03G04910, LPERR03G04950, LPERR03G05050, LPERR03G05170, LPERR03G05290, LPERR03G05380, LPERR03G05600, LPERR03G05670, LPERR03G05710, LPERR03G05990, LPERR03G06360, LPERR03G06400

Regulon: LPERR02G00980 targets
